1-deoxy-D-xylulose 5-phosphate biosynthesis in Flavobacterium kingsejongi

Class: Metabolic intermediate biosynthesis. Proteins placed by automatic annotation (unreviewed entries).

Sub-pathway: 1-deoxy-D-xylulose 5-phosphate from D-glyceraldehyde 3-phosphate and pyruvate
Step 1 of 1: 1-deoxy-D-xylulose-5-phosphate synthase (EC 2.2.1.7). Genes: dxs (FK004_02280, A0A2S1LKB6)
  D-glyceraldehyde 3-phosphate + pyruvate + H(+) = 1-deoxy-D-xylulose 5-phosphate + CO2 [RHEA:12605]
